# Other types of O-glycan biosynthesis - Kwoniella shivajii
KEGG pathway ksh00514
Organism: Kwoniella shivajii (Eukaryotes > Fungi > Basidiomycetes > Tremellomycetes)
Genes are placed on KEGG's reference pathway by orthology. The organism may not use every step.
Class: Metabolism > Glycan biosynthesis and metabolism

[Reactions]
Dolichyl phosphate D-mannose + [Protein]-L-serine <=> Dolichyl phosphate + G13027 (R07620, EC 2.4.1.109). Catalysed by dolichyl-phosphate-mannose-protein mannosyltransferase: IL334_001565 (87953696), IL334_001944 (87954075), IL334_004554 (87956685).
GDP-D-mannose + G13027 <=> GDP + G10737 (R09300, EC 2.4.1.-). Catalysed by alpha 1,2-mannosyltransferase: IL334_004155 (87956286).
GDP-D-mannose + G10737 <=> GDP + G10842 (R09301, EC 2.4.1.-). Catalysed by alpha 1,2-mannosyltransferase: IL334_004155.
